One subsystem of Hypericibacter-adhaerens (paromita98/RECONSTRUCTION-OF-GENOME-SCALE-METABOLIC-MODEL), a genome-scale metabolic model of Hypericibacter adhaerens: 15 reactions and 2 genes.

- Phosphate + Adenosine <=> Adenine + Ribose 1-phosphate in the cytosol. Adenosine:phosphate alpha-D-ribosyltransferase (EC 2.4.2.1), no gene assigned. KEGG R01561; MetaNetX MNXR103343.
- Adenine + PRPP => PPi + H+ + AMP in the cytosol. AMP:diphosphate phospho-D-ribosyltransferase (EC 2.4.2.7), encoded by NZ_CP042582_1_1459428_1458922. KEGG R00190; MetaNetX MNXR95482.
- Phosphate + Deoxyadenosine <=> Adenine + deoxyribose-1-phosphate in the cytosol. Deoxyadenosine:orthophosphate ribosyltransferase (EC 2.4.2.1), no gene assigned. KEGG R02557; MetaNetX MNXR103344.
- Phosphate + Deoxyguanosine <=> Guanine + deoxyribose-1-phosphate in the cytosol. Deoxyguanosine:orthophosphate ribosyltransferase (EC 2.4.2.1), no gene assigned. KEGG R01969; MetaNetX MNXR103346.
- PRPP + Guanine => PPi + H+ + GMP in the cytosol. GMP:diphosphate 5-phospho-alpha-D-ribosyltransferase (EC 2.4.2.7), encoded by NZ_CP042582_1_1459428_1458922 or NZ_CP042582_1_596124_595678. KEGG R01229; MetaNetX MNXR100409.
- Phosphate + Guanosine <=> Ribose 1-phosphate + Guanine in the cytosol. guanosine:phosphate alpha-D-ribosyltransferase (EC 2.4.2.1), no gene assigned. KEGG R02147; MetaNetX MNXR103345.
- Phosphate + Inosine <=> Ribose 1-phosphate + HYXN in the cytosol. inosine:phosphate alpha-D-ribosyltransferase (EC 2.4.2.1), no gene assigned. KEGG R01863; MetaNetX MNXR103347.
- Phosphate + Deoxyinosine <=> HYXN + deoxyribose-1-phosphate in the cytosol. Deoxyinosine:orthophosphate ribosyltransferase (EC 2.4.2.1), no gene assigned. KEGG R02748; MetaNetX MNXR103348.
- Phosphate + Deoxyuridine <=> Uracil + deoxyribose-1-phosphate in the cytosol. deoxyuridine:orthophosphate 2-deoxy-D-ribosyltransferase (EC 2.4.2.1), no gene assigned. KEGG R02484; MetaNetX MNXR97818.
- Phosphate + Nebularine <=> Ribose 1-phosphate + Purine in the cytosol. purine-nucleoside:phosphate ribosyltransferase (EC 2.4.2.1), no gene assigned. KEGG R08368; MetaNetX MNXR103350.
- Phosphate + N-Ribosylnicotinamide => H+ + Nicotinamide + Ribose 1-phosphate in the cytosol. N-Ribosylnicotinamide:orthophosphate ribosyltransferase (EC 2.4.2.1), no gene assigned. KEGG R02294; MetaNetX MNXR103048.
- Phosphate + Nicotinate D-ribonucleoside => H+ + Ribose 1-phosphate + Niacin in the cytosol. Nicotinate D-ribonucleoside:orthophosphate ribosyltransferase (EC 2.4.2.1), no gene assigned. KEGG R02295; MetaNetX MNXR102011.
- Phosphate + Xanthosine => Ribose 1-phosphate + XAN in the cytosol. Xanthosine:orthophosphate ribosyltransferase (EC 2.4.2.1), no gene assigned. KEGG R02297; MetaNetX MNXR103349.
- PRPP + 5-Amino-4-imidazolecarboxyamide => PPi + H+ + AICAR in the cytosol. 1-(5'-Phosphoribosyl)-5-amino-4-imidazolecarboxamide:pyrophosphate phosphoribosyltransferase (EC 2.4.2.7), encoded by NZ_CP042582_1_1459428_1458922. KEGG R04378; MetaNetX MNXR95483.
- PPi + H+ + AICAR <=> PRPP + C04051 in the cytosol. adenine phosphoribosyltransferase (EC 2.4.2.7), encoded by NZ_CP042582_1_1459428_1458922. KEGG R04378; MetaNetX MNXR95483.

Genes: NZ_CP042582_1_1459428_1458922, NZ_CP042582_1_596124_595678

Subsystem: adenine and adenosine salvage I